L-threonine biosynthesis in Faecalibacter macacae

Class: Amino-acid biosynthesis. Proteins placed by automatic annotation (unreviewed entries).

Sub-pathway: L-threonine from L-aspartate
Step 1 of 5: aspartate kinase (EC 2.7.2.4). Genes: EAH69_06690 (A0A3L9MCL3)
  L-aspartate + ATP = 4-phospho-L-aspartate + ADP [RHEA:23776]
Step 2 of 5: aspartate-semialdehyde dehydrogenase (EC 1.2.1.11). Genes: asd (EAH69_12320, A0A3L9M1I3)
  L-aspartate 4-semialdehyde + phosphate + NADP(+) = 4-phospho-L-aspartate + NADPH + H(+) [RHEA:24284]
Step 3 of 5: homoserine dehydrogenase (EC 1.1.1.3). Genes: EAH69_08155 (A0A3L9M9J6)
  L-homoserine + NADP(+) = L-aspartate 4-semialdehyde + NADPH + H(+) [RHEA:15761]
